Lysine biosynthesis in Porphyrobacter LM 6

Genome GCF_001720465.1 (Alphaproteobacteria); 10 of 12 orthologous groups present.

- MetL1, Aspartate kinase (COG0527; EC 2.7.2.4): BG023_RS00480 (WP_069308706.1, 423 aa)
- Asd, Aspartate-semialdehyde dehydrogenase (COG0136; EC 1.2.1.11): BG023_RS10685 (WP_069310443.1, 341 aa)
- DapA, 4-hydroxy-tetrahydrodipicolinate synthase (COG0329; EC 4.3.3.7): BG023_RS11005 (WP_069310494.1, 293 aa)
- DapB, 4-hydroxy-tetrahydrodipicolinate reductase (COG0289; EC 1.17.1.8): BG023_RS00025 (WP_069308628.1, 246 aa)
- DapD, Tetrahydrodipicolinate N-succinyltransferase (COG2171; EC 2.3.1.117): BG023_RS04705 (WP_069309431.1, 279 aa)
- AbgB, N-acetyldiaminopimelate deacetylase (COG1473; EC 3.5.1.47): BG023_RS13590 (WP_069310916.1, 442 aa)
- DapF, Diaminopimelate epimerase (COG0253; EC 5.1.1.7): BG023_RS07925 (WP_069311206.1, 266 aa)
- LysA, Diaminopimelate decarboxylase (COG0019; EC 4.1.1.20): BG023_RS06575 (WP_069309750.1, 419 aa), BG023_RS08205 (WP_069310014.1, 397 aa), BG023_RS08225 (WP_069310018.1, 400 aa), BG023_RS10175 (WP_069310352.1, 408 aa)
- LysX, LysW-2-aminoadipate ligase (COG0189; EC 6.3.2.43): BG023_RS03040 (WP_069309156.1, 282 aa), BG023_RS09465 (WP_069310224.1, 326 aa), BG023_RS10630 (WP_069310433.1, 301 aa)
- Saccharopine reductase, EC 1.5.1.10 (COG1748): BG023_RS08195 (WP_069310012.1, 408 aa)
Not found in this genome: ARO8 (COG1167), Lys2b (COG3320)
